Methylamine degradation in Permianibacter aggregans

Class: One-carbon metabolism. Proteins placed by automatic annotation (unreviewed entries).

Other members. Genes: EV696_11858 (A0A4V3D6Y1)
